Stxbp5
Organism: Mus musculus (translated from human by orthology)
Identifier: D3Z079

Regulation collected from pathway and interaction resources:
Foxp3 (Forkhead box protein P3) regulates transcription of Stxbp5 [HTRIdb; PMID 20554955]
Binding partners, no direction known: Snap23 [HPRD, InnateDB; PMID 12832401, 25244094]; Stx1a [BioGRID, HINT, HPRD; PMID 9620695, 12832401]; Stx4 [HPRD, InnateDB, Lit-BM-17; PMID 12832401, 25244094]